A KEGG organism pathway
Organism: Bacteroides eggerthii (Prokaryotes > Bacteria > Bacteroidota > Bacteroides)
The steps and any description are KEGG's general ones. This genome's genes are matched to them by orthology.

## Reactions
* 1-Acyl-sn-glycerol 3-phosphate => Phosphatidate. Phosphatidate + CoA <=> 1-Acyl-sn-glycerol 3-phosphate + Acyl-CoA (R02241, EC 2.3.1.51). Catalysed by 1-acyl-sn-glycerol-3-phosphate acyltransferase: INE88_00509.
* 1,2-Diacyl-sn-glycerol => Phosphatidate. ATP + 1,2-Diacyl-sn-glycerol <=> ADP + Phosphatidate (R02240, EC 2.7.1.107). Catalysed by diacylglycerol kinase (ATP): dgkA (INE88_03972).
* D-Glycerate => 2-Phospho-D-glycerate. D-Glycerate + ATP <=> 2-Phospho-D-glycerate + ADP (R08572, EC 2.7.1.165). Catalysed by glycerate 2-kinase: glxK (INE88_03478).

This pathway is Glycerolipid metabolism - Bacteroides eggerthii.
KEGG pathway beg00561
Class: Metabolism > Lipid metabolism
